Acetyl-CoA biosynthesis in Psittacicella gerlachiana

Class: Metabolic intermediate biosynthesis. Proteins placed by automatic annotation (unreviewed entries).

Sub-pathway: acetyl-CoA from acetate
Step 1 of 2: acetate kinase (EC 2.7.2.1). Genes: ackA (CKF59_03340, A0A3A1YF03)
  acetate + ATP = acetyl phosphate + ADP [RHEA:11352]
